GDP-L-fucose biosynthesis via de novo pathway in Copsychus sechellarum

Class: Nucleotide-sugar biosynthesis. Proteins placed by automatic annotation (unreviewed entries).

Sub-pathway: GDP-L-fucose from GDP-alpha-D-mannose
Step 1 of 2: GDP-mannose 4,6-dehydratase (EC 4.2.1.47). Genes: Gmds (COPSEC_R05861, A0A851V3V4)
  GDP-alpha-D-mannose = GDP-4-dehydro-alpha-D-rhamnose + H2O [RHEA:23820]
Step 2 of 2: GDP-L-fucose synthase (EC 1.1.1.271). Genes: Tsta3 (COPSEC_R01455, A0A851VY05)
  GDP-beta-L-fucose + NADP(+) = GDP-4-dehydro-alpha-D-rhamnose + NADPH + H(+) [RHEA:18885]
